Selenocysteinyl-tRNA(Sec) biosynthesis in Anaerohalosphaera lusitana

Class: Aminoacyl-tRNA biosynthesis. Proteins placed by automatic annotation (unreviewed entries).

Sub-pathway: selenocysteinyl-tRNA(Sec) from L-seryl-tRNA(Sec) (bacterial route)
Step 1 of 1: L-seryl-tRNA(Sec) selenium transferase (EC 2.9.1.1). Genes: selA (STSP2_01373, A0A1U9NK82)
  L-seryl-tRNA(Sec) + selenophosphate + H(+) = L-selenocysteinyl-tRNA(Sec) + phosphate [RHEA:22728]
